# Cell cycle organisation > cytokinesis > endoplasmic reticulum (ER) reorganisation > ER-associated protein (Reticulon)

Organism: Ananas comosus
Source: MapMan bin assignment (PLAZA 5.0)

Genes assigned to this bin (10):
LOC109723679 LOC109711084 LOC109716683 LOC109717410 Aco015401 Aco006404 LOC109713350 LOC109723864 LOC109722373 LOC109708560

Identifier: 13.4.5.1
Parent bin: Cell cycle organisation > cytokinesis > endoplasmic reticulum (ER) reorganisation
